Pathway: Efferocytosis - Xanthomonas oryzae pv. oryzicola BLS256
KEGG pathway xor04148
Organism: Xanthomonas oryzae pv. oryzicola BLS256 (Prokaryotes > Bacteria > other Gammaproteobacteria > Xanthomonas)
The steps and any description are KEGG's general ones. This genome's genes are matched to them by orthology.
Class: Cellular Processes > Transport and catabolism

## Genes
rocF (XOC_4304): arginase [K01476; EC 3.5.3.1]
petA (XOC_2037): ubiquinol-cytochromec reductase, iron-sulfur subunit [K00411; EC 7.1.1.8]
